Organism: Paenibacillus larvae subsp. larvae DSM 25430. Proteins placed by automatic annotation (unreviewed entries).

Member: glucose-6-phosphate isomerase (EC 5.3.1.9). Genes: pgi (ERIC2_c37170, V9WCI3)
  alpha-D-glucose 6-phosphate = beta-D-fructose 6-phosphate [RHEA:11816]
Member: triose-phosphate isomerase (EC 5.3.1.1). Genes: tpiA (ERIC2_c02610, V9VZM8)
  D-glyceraldehyde 3-phosphate = dihydroxyacetone phosphate [RHEA:18585]
Member: L-serine ammonia-lyase (EC 4.3.1.17). Genes: sdaAB1 (ERIC2_c19910, V9W7A1), sdaAB2 (ERIC2_c32260, V9WAR3)
  L-serine = pyruvate + NH4(+) [RHEA:19169]

Pathway: gluconeogenesis (carbohydrate biosynthesis) in Paenibacillus larvae subsp. larvae DSM 25430.
